L-tryptophan degradation via kynurenine pathway in Agromyces ramosus

Class: Amino-acid degradation. Proteins placed by automatic annotation (unreviewed entries).

Sub-pathway: L-kynurenine from L-tryptophan
Step 1 of 2: tryptophan 2,3-dioxygenase (EC 1.13.11.11). Genes: kynA (EV187_3140, A0A4Q7MDF0)
  L-tryptophan + O2 = N-formyl-L-kynurenine [RHEA:24536]
